Phytohormone action > brassinosteroid > perception and signal transduction > receptor complex > receptor protein kinase (BRI/BRL)
Zea mays, MapMan bin assignment (MapMan store resource 537)

Identifier: 11.3.2.1.1
Parent bin: Phytohormone action > brassinosteroid > perception and signal transduction > receptor complex

Genes assigned to this bin (5):
- LOC103632518 (brassinosteroid LRR receptor kinase BRL1)
- LOC103636232 (brassinosteroid LRR receptor kinase)
- LOC103637953 (brassinosteroid LRR receptor kinase BRL2)
- LOC103642983 (brassinosteroid LRR receptor kinase BRI1)
- LOC103653350 (brassinosteroid LRR receptor kinase BRL3)
